Organism: Shewanella oneidensis MR-1. Proteins placed by automatic annotation (unreviewed entries).

Member: glutathione gamma-glutamate hydrolase (EC 3.4.19.13); gamma-glutamyltransferase (EC 2.3.2.2). Genes: ggtA (SO_1952, Q8EFL9)
  glutathione + H2O = L-cysteinylglycine + L-glutamate [RHEA:28807]
  an N-terminal (5-L-glutamyl)-[peptide] + an alpha-amino acid = 5-L-glutamyl amino acid + an N-terminal L-alpha-aminoacyl-[peptide] [RHEA:23904]
  an S-substituted glutathione + H2O = an S-substituted L-cysteinylglycine + L-glutamate [RHEA:59468]
Member: glutathione gamma-glutamate hydrolase (EC 3.4.19.13); gamma-glutamyltransferase (EC 2.3.2.2). Genes: ggtB (SO_0741, Q8EIU3)
  an S-substituted glutathione + H2O = an S-substituted L-cysteinylglycine + L-glutamate [RHEA:59468]
  an N-terminal (5-L-glutamyl)-[peptide] + an alpha-amino acid = 5-L-glutamyl amino acid + an N-terminal L-alpha-aminoacyl-[peptide] [RHEA:23904]
  glutathione + H2O = L-cysteinylglycine + L-glutamate [RHEA:28807]

Pathway: glutathione metabolism (sulfur metabolism) in Shewanella oneidensis MR-1.
